Pathway: Biotin metabolism - Xenorhabdus budapestensis
KEGG pathway xbu00780
Organism: Xenorhabdus budapestensis (Prokaryotes > Bacteria > Enterobacteria > Xenorhabdus)
Projected from a reference pathway through KEGG orthologs, so not all of it need apply to this organism.
Class: Metabolism > Metabolism of cofactors and vitamins

Biotin (vitamin H or vitamin B7) is the essential cofactor of biotin-dependent carboxylases, such as pyruvate carboxylase and acetyl-CoA carboxylase. Mammals cannot synthesize biotin, while in bacteria, fungi, and plants it is synthesized from pimelate thioester through different pathways. In E. coli and many organisms, pimelate thioester is derived from malonyl-ACP. The pathway starts with the methylation to malonyl-ACP methyl ester, followed by the fatty acid chain elongation cycle to form pimeloyl-ACP methyl ester, which is then demethylated to form pimeloyl-ACP. Pimeloyl-ACP is converted to biotin through the final four steps in the biotin bicyclic ring assembly, which are conserved among biotin-producing organisms. In B. subtilis, biotin is derived from pimeloyl-ACP formed by oxidative cleavage of long-chain acyl-ACPs. Some bacteria synthesize biotin from pimeloyl-CoA derived from pimelate. Biotin is covalently attached to biotin-dependent carboxylase by biotin protein ligase, also known as holocarboxylase synthase in mammals, to form an active holocarboxylase. After degradation of the biotinylated carboxylase into biocytin, it is further degraded by biotinidase to release free biotin, which is recycled in holocarboxylase synthesis. Biotin is catabolized by beta-oxidation of the valeric acid side chain or oxidation of sulfur in the heterocyclic ring.

Pimeloyl-ACP biosynthesis, BioC-BioH pathway, malonyl-ACP => pimeloyl-ACP (module M00572, complete in this genome)
1. Malonyl-[acyl-carrier protein] => Malonyl-[acp] methyl ester. S-Adenosyl-L-methionine + Malonyl-[acyl-carrier protein] <=> S-Adenosyl-L-homocysteine + Malonyl-[acp] methyl ester (R09543, EC 2.1.1.197). Catalysed by malonyl-CoA O-methyltransferase: bioC (HGO23_13260).
2. Malonyl-[acp] methyl ester => 3-Ketoglutaryl-[acp] methyl ester. Malonyl-[acp] methyl ester + Malonyl-[acyl-carrier protein] <=> 3-Ketoglutaryl-[acp] methyl ester + CO2 + Acyl-carrier protein (R10115, EC 2.3.1.179, 2.3.1.41). Catalysed by 3-oxoacyl-[acyl-carrier-protein] synthase I: fabB (HGO23_07475); 3-oxoacyl-[acyl-carrier-protein] synthase II: fabF (HGO23_08355).
3. 3-Ketoglutaryl-[acp] methyl ester => 3-Hydroxyglutaryl-[acp] methyl ester. 3-Ketoglutaryl-[acp] methyl ester + NADPH + H+ <=> 3-Hydroxyglutaryl-[acp] methyl ester + NADP+ (R10116, EC 1.1.1.100). Catalysed by 3-oxoacyl-[acyl-carrier protein] reductase: HGO23_07590, fabG (HGO23_08345), HGO23_15170.
4. 3-Hydroxyglutaryl-[acp] methyl ester => Enoylglutaryl-[acp] methyl ester. 3-Hydroxyglutaryl-[acp] methyl ester <=> Enoylglutaryl-[acp] methyl ester + H2O (R10117, EC 4.2.1.59). Catalysed by 3-hydroxyacyl-[acyl-carrier-protein] dehydratase: fabZ (HGO23_16625).
5. Enoylglutaryl-[acp] methyl ester => Glutaryl-[acp] methyl ester. Enoylglutaryl-[acp] methyl ester + NADPH + H+ <=> Glutaryl-[acp] methyl ester + NADP+ (R10118, EC 1.3.1.10). Catalysed by enoyl-[acyl-carrier protein] reductase I: fabI (HGO23_09265).
6. Glutaryl-[acp] methyl ester => 3-Ketopimeloyl-[acp] methyl ester. Glutaryl-[acp] methyl ester + Malonyl-[acyl-carrier protein] <=> 3-Ketopimeloyl-[acp] methyl ester + CO2 + Acyl-carrier protein (R10119, EC 2.3.1.179, 2.3.1.41). Catalysed by 3-oxoacyl-[acyl-carrier-protein] synthase I: fabB; 3-oxoacyl-[acyl-carrier-protein] synthase II: fabF.
7. 3-Ketopimeloyl-[acp] methyl ester => 3-Hydroxypimeloyl-[acp] methyl ester. 3-Ketopimeloyl-[acp] methyl ester + NADPH + H+ <=> 3-Hydroxypimeloyl-[acp] methyl ester + NADP+ (R10120, EC 1.1.1.100). Catalysed by 3-oxoacyl-[acyl-carrier protein] reductase: HGO23_07590, fabG, HGO23_15170.
8. 3-Hydroxypimeloyl-[acp] methyl ester => Enoylpimeloyl-[acp] methyl ester. 3-Hydroxypimeloyl-[acp] methyl ester <=> Enoylpimeloyl-[acp] methyl ester + H2O (R10121, EC 4.2.1.59). Catalysed by 3-hydroxyacyl-[acyl-carrier-protein] dehydratase: fabZ.
9. Enoylpimeloyl-[acp] methyl ester => Pimeloyl-[acyl-carrier protein] methyl ester. Enoylpimeloyl-[acp] methyl ester + NADPH + H+ <=> Pimeloyl-[acyl-carrier protein] methyl ester + NADP+ (R10122, EC 1.3.1.10). Catalysed by enoyl-[acyl-carrier protein] reductase I: fabI.
10. Pimeloyl-[acyl-carrier protein] methyl ester => Pimeloyl-[acyl-carrier protein]. Pimeloyl-[acyl-carrier protein] methyl ester + H2O <=> Pimeloyl-[acyl-carrier protein] + Methanol (R09725, EC 3.1.1.85). Catalysed by pimeloyl-[acyl-carrier protein] methyl ester esterase: bioH (HGO23_00745).

Biotin biosynthesis, pimeloyl-ACP/CoA => biotin (module M00123, complete in this genome)
1. Pimeloyl-[acyl-carrier protein] => 8-Amino-7-oxononanoate. Pimeloyl-[acyl-carrier protein] + L-Alanine <=> 8-Amino-7-oxononanoate + Acyl-carrier protein + CO2 (R10124, EC 2.3.1.47). Catalysed by 8-amino-7-oxononanoate synthase: bioF (HGO23_13265).
2. New starting compound: Pimeloyl-CoA => 8-Amino-7-oxononanoate. Pimeloyl-CoA + L-Alanine <=> 8-Amino-7-oxononanoate + CoA + CO2 (R03210, EC 2.3.1.47). Catalysed by 8-amino-7-oxononanoate synthase: bioF.
3. 8-Amino-7-oxononanoate => 7,8-Diaminononanoate. S-Adenosyl-L-methionine + 8-Amino-7-oxononanoate <=> S-Adenosyl-4-methylthio-2-oxobutanoate + 7,8-Diaminononanoate (R03231, EC 2.6.1.62). Catalysed by adenosylmethionine---8-amino-7-oxononanoate aminotransferase: bioA (HGO23_13275).
4. 7,8-Diaminononanoate => Dethiobiotin. ATP + 7,8-Diaminononanoate + CO2 <=> ADP + Orthophosphate + Dethiobiotin (R03182, EC 6.3.3.3). Catalysed by dethiobiotin synthetase: HGO23_09940, bioD (HGO23_13255).
5. Dethiobiotin => Biotin. Dethiobiotin + Sulfur donor + 2 S-Adenosyl-L-methionine + 2 e- + 2 H+ <=> Biotin + 2 L-Methionine + 2 5'-Deoxyadenosine (R01078, EC 2.8.1.6). Catalysed by biotin synthase: bioB (HGO23_13270).

Further reactions
8-Amino-7-(carboxyamino)nonanoate => Dethiobiotin. 8-Amino-7-(carboxyamino)nonanoate + ATP <=> Dethiobiotin + ADP + Orthophosphate (R12934, EC 6.3.3.3). Catalysed by dethiobiotin synthetase: HGO23_09940, bioD.
Biotin => Biotinyl-5'-AMP. ATP + Biotin <=> Diphosphate + Biotinyl-5'-AMP (R01074, EC 6.3.4.15). Catalysed by BirA family transcriptional regulator, biotin operon repressor / biotin---[acetyl-CoA-carboxylase] ligase: birA (HGO23_18655).
Biotinyl-5'-AMP => Holo-[carboxylase]. Biotinyl-5'-AMP + Apo-[carboxylase] <=> AMP + Holo-[carboxylase] (R05145, EC 6.3.4.15). Catalysed by BirA family transcriptional regulator, biotin operon repressor / biotin---[acetyl-CoA-carboxylase] ligase: birA.

Modules complete in this genome
Biotin biosynthesis, pimeloyl-ACP/CoA => biotin (M00123)
Pimeloyl-ACP biosynthesis, BioC-BioH pathway, malonyl-ACP => pimeloyl-ACP (M00572)
